Chorismate biosynthesis in Arachis hypogaea

Class: Metabolic intermediate biosynthesis. Proteins placed by automatic annotation (unreviewed entries).

Sub-pathway: chorismate from D-erythrose 4-phosphate and phosphoenolpyruvate
Step 1 of 7: 3-deoxy-7-phosphoheptulonate synthase (EC 2.5.1.54). Genes: Ahy_B10g101234 (A0A444WYX2), Ahy_B10g101915 (A0A444X0M0), Ahy_B07g086167 (A0A444Y924), Ahy_A10g050330 (A0A445B935), Ahy_A10g050833 (A0A445BAJ9), Ahy_A07g036416 (A0A445CG50)
  D-erythrose 4-phosphate + phosphoenolpyruvate + H2O = 7-phospho-2-dehydro-3-deoxy-D-arabino-heptonate + phosphate [RHEA:14717]
Step 5 of 7: shikimate kinase (EC 2.7.1.71). Genes: Ahy_B10g104220 (A0A444X4Z0), Ahy_B06g084109 (A0A444YR44), Ahy_B06g084116 (A0A444YR52), Ahy_B04g073010 (A0A444ZPH9), Ahy_B03g063496 (A0A444ZXV4), Ahy_A10g048680 (A0A445B5S4), Ahy_A03g011949 (A0A445DS63)
  shikimate + ATP = 3-phosphoshikimate + ADP + H(+) [RHEA:13121]
Step 6 of 7: 3-phosphoshikimate 1-carboxyvinyltransferase (EC 2.5.1.19). Genes: Ahy_A02g005399 (A0A445E6M8), Ahy_A02g006334 (A0A445E9D3)
  3-phosphoshikimate + phosphoenolpyruvate = 5-O-(1-carboxyvinyl)-3-phosphoshikimate + phosphate [RHEA:21256]
Step 7 of 7: chorismate synthase (EC 4.2.3.5). Genes: Ahy_B09g099066 (A0A444XSR2), Ahy_B06g080762 (A0A444YIW7), Ahy_A09g041490 (A0A445BCY7)
  5-O-(1-carboxyvinyl)-3-phosphoshikimate = chorismate + phosphate [RHEA:21020]

Not placed at a step:
Other members. Genes: Ahy_B06g081128 (A0A444YK86), Ahy_B03g063310 (A0A444ZX15), Ahy_A09g044491 (A0A445BKE8), Ahy_A06g027446 (A0A445CNT6), Ahy_A03g011677 (A0A445DRF1), Ahy_A02g005112 (A0A445E5V4), Ahy_A02g006015 (A0A445E8E7)
